Amino sugar and nucleotide sugar metabolism - Anguilla anguilla (European eel)
KEGG pathway aang00520
Organism: Anguilla anguilla (European eel) (Eukaryotes > Animals > Fishes > other Teleostei)
The steps and any description are KEGG's general ones. This genome's genes are matched to them by orthology.
Class: Metabolism > Carbohydrate metabolism

UDP-GlcNAc biosynthesis, eukaryotes, Fru-6P => UDP-GlcNAc (module M00892, complete in this genome):
Step 1: D-Fructose 6-phosphate => D-Glucosamine 6-phosphate. L-Glutamine + D-Fructose 6-phosphate <=> L-Glutamate + D-Glucosamine 6-phosphate (R00768, EC 2.6.1.16). Catalysed by glutamine---fructose-6-phosphate transaminase (isomerizing): 118223662, 118206222, 118234942.
Step 2: D-Glucosamine 6-phosphate => N-Acetyl-D-glucosamine 6-phosphate. Acetyl-CoA + D-Glucosamine 6-phosphate <=> CoA + N-Acetyl-D-glucosamine 6-phosphate (R02058, EC 2.3.1.4). Catalysed by glucosamine-phosphate N-acetyltransferase: gnpnat1 (118232032).
Step 3: N-Acetyl-D-glucosamine 6-phosphate <=> N-Acetyl-alpha-D-glucosamine 1-phosphate (R08193, EC 5.4.2.3). Catalysed by phosphoacetylglucosamine mutase: pgm3 (118230888).
Step 4: N-Acetyl-alpha-D-glucosamine 1-phosphate => UDP-N-acetyl-alpha-D-glucosamine. UTP + N-Acetyl-alpha-D-glucosamine 1-phosphate <=> Diphosphate + UDP-N-acetyl-alpha-D-glucosamine (R00416, EC 2.7.7.23). Catalysed by UDP-N-acetylglucosamine/UDP-N-acetylgalactosamine diphosphorylase: 118230404, uap1 (118224702), uap1l1 (118212778).

UDP-Glc biosynthesis, Glc => UDP-Glc (module M00549, complete in this genome):
Step 1: alpha-D-Glucose => alpha-D-Glucose 6-phosphate. ATP + alpha-D-Glucose <=> ADP + alpha-D-Glucose 6-phosphate (R01786, EC 2.7.1.1, 2.7.1.2). Catalysed by hexokinase: 118235402, 118217834, hkdc1 (118217835), hk2 (118206536), 118220727; glucokinase: gck (118206764), 118212896.
Step 2: alpha-D-Glucose 6-phosphate <=> D-Glucose 1-phosphate. D-Glucose 1-phosphate <=> alpha-D-Glucose 6-phosphate (R00959, EC 5.4.2.2). Catalysed by phosphoglucomutase: 118230357, pgm1 (118226301); phosphoglucomutase / phosphopentomutase: pgm2 (118226794).
Step 3: D-Glucose 1-phosphate <=> UDP-glucose. UTP + D-Glucose 1-phosphate <=> Diphosphate + UDP-glucose (R00289, EC 2.7.7.9). Catalysed by UTP--glucose-1-phosphate uridylyltransferase: ugp2b (118217891), 118220594.

GDP-Man biosynthesis, Man => GDP-Man (module M01015, complete in this genome):
Step 1: D-Mannose => D-Mannose 6-phosphate. ATP + D-Mannose <=> ADP + D-Mannose 6-phosphate (R01326, EC 2.7.1.1). Catalysed by hexokinase: 118235402, 118217834, hkdc1, hk2, 118220727.
Step 2: D-Mannose 6-phosphate <=> D-Mannose 1-phosphate (R01818, EC 5.4.2.8). Catalysed by phosphomannomutase: 118217234, pmm2 (118220077), 118220184.
Step 3: D-Mannose 1-phosphate <=> GDP-mannose. GTP + D-Mannose 1-phosphate <=> Diphosphate + GDP-mannose (R00885, EC 2.7.7.13). Catalysed by mannose-1-phosphate guanylyltransferase: gmppaa (118222433), gmppb (118211436).

UDP-Gal biosynthesis, Gal => UDP-Gal (module M00554, complete in this genome):
Step 1: alpha-D-Galactose => alpha-D-Galactose 1-phosphate. ATP + alpha-D-Galactose <=> ADP + alpha-D-Galactose 1-phosphate (R01092, EC 2.7.1.6). Catalysed by galactokinase: galk1 (118220671).
Step 2: alpha-D-Galactose 1-phosphate <=> UDP-alpha-D-galactose. UDP-glucose + alpha-D-Galactose 1-phosphate <=> D-Glucose 1-phosphate + UDP-alpha-D-galactose (R00955, EC 2.7.7.12). Catalysed by UDPglucose--hexose-1-phosphate uridylyltransferase: galt (118212549).

GDP-L-Fuc biosynthesis, L-Fuc => GDP-L-Fuc (module M01001, complete in this genome):
Step 1: L-Fucose => L-Fucose 1-phosphate. ATP + L-Fucose <=> ADP + L-Fucose 1-phosphate (R03161, EC 2.7.1.52). Catalysed by fucokinase: 118215577.
Step 2: L-Fucose 1-phosphate <=> GDP-L-fucose. GTP + L-Fucose 1-phosphate <=> Diphosphate + GDP-L-fucose (R01951, EC 2.7.7.30). Catalysed by fucose-1-phosphate guanylyltransferase: fpgt (118226255).

UDP-Xyl/L-Ara biosynthesis, UDP-Glc => UDP-Xyl => UDP-L-Ala (module M00997, partly present):
Step 1: UDP-glucose => UDP-glucuronate. UDP-glucose + H2O + 2 NAD+ <=> UDP-glucuronate + 2 NADH + 2 H+ (R00286, EC 1.1.1.22). Catalysed by UDPglucose 6-dehydrogenase: 118222226, 118235450, ugdh (118227795).
Step 2: UDP-glucuronate => UDP-D-xylose. UDP-glucuronate <=> UDP-D-xylose + CO2 (R01384, EC 4.1.1.35). Catalysed by UDP-glucuronate decarboxylase: uxs1 (118214363).
Step 3: UDP-D-xylose <=> UDP-L-arabinose. Reaction R01473. No gene is listed for this step.

Further reactions:
N-Acetyl-alpha-D-galactosamine 1-phosphate <=> UDP-N-acetyl-D-galactosamine. UTP + N-Acetyl-alpha-D-galactosamine 1-phosphate <=> Diphosphate + UDP-N-acetyl-D-galactosamine (R10183, EC 2.7.7.83). Catalysed by UDP-N-acetylglucosamine/UDP-N-acetylgalactosamine diphosphorylase: 118230404, uap1, uap1l1.
N-Acetyl-D-glucosamine => N-Acetyl-D-glucosamine 6-phosphate. ATP + N-Acetyl-D-glucosamine <=> ADP + N-Acetyl-D-glucosamine 6-phosphate (R01201, EC 2.7.1.59). Catalysed by N-acetylglucosamine kinase: nagk (118231243).
D-Fructose 6-phosphate <=> D-Mannose 6-phosphate. D-Mannose 6-phosphate <=> D-Fructose 6-phosphate (R00772, EC 5.3.1.8). Catalysed by mannose-6-phosphate isomerase: mpi (118215791).
UDP-glucose <=> UDP-alpha-D-galactose (R00291, EC 5.1.3.2). Catalysed by UDP-glucose 4-epimerase: gale (118207639).
D-Glucuronate => D-Glucuronate 1-phosphate. ATP + D-Glucuronate <=> ADP + D-Glucuronate 1-phosphate (R01476, EC 2.7.1.43). Catalysed by glucuronokinase: gkup (118209964).
D-Glucosamine 6-phosphate => D-Fructose 6-phosphate. D-Glucosamine 6-phosphate + H2O <=> D-Fructose 6-phosphate + Ammonia (R00765, EC 3.5.99.6). Catalysed by glucosamine-6-phosphate deaminase: gnpda1 (118222915), 118232143, 118228095.
UDP-N-acetyl-alpha-D-glucosamine => Chitin. UDP-N-acetyl-alpha-D-glucosamine + Chitin <=> UDP + Chitin (R02335, EC 2.4.1.16). Catalysed by chitin synthase: 118217711, 118217768, chs1 (118217921), 118217922, 118220348.
Chitin => N-Acetyl-D-glucosamine. Chitin + H2O <=> N-Acetyl-D-glucosamine + Chitin (R01206, EC 3.2.1.14). Catalysed by chitinase: 118210795, 118210828, 118210838, 118210867, 118211502, 118207734, 118207735, 118208639.
N-Acetyl-D-glucosamine <=> N-Acetyl-D-mannosamine (R01207, EC 5.1.3.8). Catalysed by N-acylglucosamine 2-epimerase: renbp (118211276).
N-Acetyl-D-mannosamine => N-Acetyl-D-mannosamine 6-phosphate. ATP + N-Acetyl-D-mannosamine <=> ADP + N-Acetyl-D-mannosamine 6-phosphate (R02705, EC 2.7.1.60). Catalysed by bifunctional UDP-N-acetylglucosamine 2-epimerase / N-acetylmannosamine kinase: 118231256, gne (118227328).
N-Acetyl-D-glucosamine 6-phosphate => D-Glucosamine 6-phosphate. N-Acetyl-D-glucosamine 6-phosphate + H2O <=> D-Glucosamine 6-phosphate + Acetate (R02059, EC 3.5.1.25). Catalysed by N-acetylglucosamine-6-phosphate deacetylase: amdhd2 (118217301).
D-Glucosamine => D-Glucosamine 6-phosphate. ATP + D-Glucosamine <=> ADP + D-Glucosamine 6-phosphate (R01961, EC 2.7.1.1). Catalysed by hexokinase: 118235402, 118217834, hkdc1, hk2, 118220727.
Chitin => Chitobiose. Chitin + H2O <=> Chitobiose + Chitin (R02334, EC 3.2.1.14). Catalysed by chitinase: 118210795, 118210828, 118210838, 118210867, 118211502, 118207734, 118207735, 118208639.
Chitobiose => N-Acetyl-D-glucosamine. Chitobiose + H2O <=> 2 N-Acetyl-D-glucosamine (R00022, EC 3.2.1.52). Catalysed by hexosaminidase: 118215567, hexb (118212132), 118227057.
alpha-D-Glucose 6-phosphate <=> beta-D-Fructose 6-phosphate (R02740, EC 5.3.1.9). Catalysed by glucose-6-phosphate isomerase: gpib (118215499), 118227042.
alpha-D-Glucose 6-phosphate <=> D-Fructose 6-phosphate (R13199, EC 5.3.1.9). Catalysed by glucose-6-phosphate isomerase: gpib, 118227042.
D-Fructose => D-Fructose 6-phosphate. ATP + D-Fructose <=> ADP + D-Fructose 6-phosphate (R00760, EC 2.7.1.1). Catalysed by hexokinase: 118235402, 118217834, hkdc1, hk2, 118220727.
N-Acetyl-D-galactosamine => N-Acetyl-alpha-D-galactosamine 1-phosphate. N-Acetyl-D-galactosamine + ATP <=> N-Acetyl-alpha-D-galactosamine 1-phosphate + ADP (R08967, EC 2.7.1.157). Catalysed by N-acetylgalactosamine kinase: galk2 (118227960).

Other genes on the map:
nansa (118227907): N-acetylneuraminic acid synthase a [K05304; EC 2.5.1.56, 2.5.1.57, 2.5.1.132]
nanp (118218396): N-acylneuraminate-9-phosphatase [K01097; EC 3.1.3.29]
npl (118224673): N-acetylneuraminate lyase [K01639; EC 4.1.3.3]
cmasa (118219286): N-acylneuraminate cytidylyltransferase A [K21749; EC 2.7.7.43, 2.7.7.92]
118221926: cytidine monophosphate-N-acetylneuraminic acid hydroxylase-like isoform X1 [K08080; EC 1.14.18.2]
118221927: cytidine monophosphate-N-acetylneuraminic acid hydroxylase-like isoform X1 [K08080; EC 1.14.18.2]
118220432: cytidine monophosphate-N-acetylneuraminic acid hydroxylase-like [K08080; EC 1.14.18.2]
118221204: cytidine monophosphate-N-acetylneuraminic acid hydroxylase-like [K08080; EC 1.14.18.2]
118230129: NADH-cytochrome b5 reductase-like [K00326; EC 1.6.2.2]
118211837: NADH-cytochrome b5 reductase 3 [K00326; EC 1.6.2.2]
118219124: NADH-cytochrome b5 reductase 3 [K00326; EC 1.6.2.2]
118208674: NADH-cytochrome b5 reductase 3-like [K00326; EC 1.6.2.2]
118237500: cytochrome b5 reductase 4 [K00326; EC 1.6.2.2]

Compounds on the reference map, across all species:
UDP-glucose; D-Glucose; UDP-N-acetyl-alpha-D-glucosamine; UDP-alpha-D-galactose; D-Fructose 6-phosphate; D-Fructose; GDP-mannose; D-Glucose 1-phosphate; CMP-N-acetylneuraminate; N-Acetyl-D-glucosamine; D-Mannose; UDP-glucuronate; D-Xylose; UDP-D-xylose; D-Glucuronate; UDP-N-acetyl-D-galactosamine; D-Arabinose; L-Arabinose; alpha-D-Glucose; N-Acetylneuraminate; D-Mannose 6-phosphate; GDP-L-fucose; D-Glucosamine; D-Galacturonate; D-Glucosamine 6-phosphate; N-Acetyl-D-glucosamine 6-phosphate; GDP-glucose; alpha-D-Galactose 1-phosphate; Chitin; ADP-glucose; CDP-glucose; UDP-D-galacturonate; D-Mannose 1-phosphate; N-Acetyl-D-mannosamine; alpha-D-Glucose 6-phosphate; Pectin; Chitosan; UDP-L-arabinose; GDP-D-mannuronate; alpha-D-Galactose; Ferricytochrome b5; Ferrocytochrome b5; L-Fucose; UDP-N-acetylmuramate; N-Acetyl-D-galactosamine; UDP-N-acetyl-D-mannosamine; CDP-4-dehydro-6-deoxy-D-glucose; GDP-4-dehydro-6-deoxy-D-mannose; UDP-apiose; Chitobiose; CDP-abequose; UDP-L-rhamnose; GDP-L-galactose; 1,4-beta-D-Xylan; Arabinan; N-Acetylmuramate; GDP-6-deoxy-D-talose; L-Fucose 1-phosphate; GDP-6-deoxy-D-mannose; N-Glycoloyl-neuraminate; CDP-3,6-dideoxy-D-glucose; CDP-3,6-dideoxy-D-mannose; CMP-N-glycoloylneuraminate; UDP-alpha-D-galactofuranose; beta-L-Arabinose 1-phosphate; 1-Phospho-alpha-D-galacturonate; UDP-4-dehydro-6-deoxy-D-glucose; N-Acetyl-D-mannosamine 6-phosphate; CDP-4-dehydro-3,6-dideoxy-D-glucose; N-Acetyl-alpha-D-glucosamine 1-phosphate; UDP-N-acetyl-2-amino-2-deoxy-D-glucuronate; UDP-2-acetamido-4-dehydro-2,6-dideoxyglucose; UDP-2-acetamido-4-amino-2,4,6-trideoxy-alpha-D-glucose; UDP-N-acetyl-3-(1-carboxyvinyl)-D-glucosamine; D-Glucuronate 1-phosphate; D-Glucosaminide; alpha-D-Glucosamine 1-phosphate; UDP-N-acetyl-D-mannosaminouronate; N-Acetylneuraminate 9-phosphate; D-Galactosamine 6-phosphate; UDP-6-sulfoquinovose; UDP-N-acetyl-D-galactosaminuronic acid; GDP-L-gulose; UDP-L-Ara4N; UDP-L-Ara4FN; UDP-L-Ara4O; Undecaprenyl phosphate alpha-L-Ara4FN; Undecaprenyl phosphate alpha-L-Ara4N; alpha-D-Arabinopyranose 1-phosphate; N-Acetylmuramic acid 6-phosphate; GDP-D-arabinopyranose; CDP-4-dehydro-3,6-dideoxy-D-glucose epimer; CDP-ascarylose; UDP-4-keto-rhamnose; N-Acetyl-alpha-D-galactosamine 1-phosphate; UDP-L-arabinofuranose; UDP-2,3-diacetamido-2,3-dideoxy-alpha-D-glucuronate; UDP-2,3-diacetamido-2,3-dideoxy-alpha-D-mannuronate; 1,6-Anhydro-N-acetyl-beta-muramate; UDP-2-acetamido-2,6-dideoxy-beta-L-arabino-hexos-4-ulose; UDP-4-amino-4,6-dideoxy-N-acetyl-beta-L-altrosamine; UDP-2,4-bis(acetamido)-2,4,6-trideoxy-beta-L-altropyranose; 2,4-Bis(acetamido)-2,4,6-trideoxy-beta-L-altropyranose; Pseudaminic acid; CMP-pseudaminic acid; UDP-N,N'-diacetylbacillosamine; UDP-2-acetamido-3-amino-2,3-dideoxy-alpha-D-glucuronate; UDP-2-acetamido-2-deoxy-alpha-D-ribo-hex-3-uluronate; N,N'-Diacetyllegionaminate; CMP-N,N'-diacetyllegionaminate; 2,4-Diacetamido-2,4,6-trideoxy-D-mannopyranose; GDP-4-amino-4,6-dideoxy-alpha-D-mannose; GDP-4-acetamido-4,6-dideoxy-alpha-D-mannose; 3-Deoxy-D-glycero-D-galacto-non-2-ulopyranosonate; N-Acetylmuramic acid alpha-1-phosphate; 3-Deoxy-D-glycero-D-galacto-non-2-ulopyranosonate 9-phosphate; CMP-3-deoxy-D-glycero-D-galacto-non-2-ulopyranosonate; alpha-D-Galactosamine 1-phosphate

Modules complete in this genome:
UDP-Glc biosynthesis, Glc => UDP-Glc (M00549)
UDP-Gal biosynthesis, Gal => UDP-Gal (M00554)
UDP-GlcNAc biosynthesis, eukaryotes, Fru-6P => UDP-GlcNAc (M00892)
UDP-GlcNAc biosynthesis, GlcNAc => UDP-GlcNAc (M01003)
GDP-Man biosynthesis, Man => GDP-Man (M01015)
GDP-L-Fuc biosynthesis, L-Fuc => GDP-L-Fuc (M01001)
GDP-Man biosynthesis, Fru-6P => GDP-Man (M01000)

Related pathways:
Glycolysis / Gluconeogenesis; Pentose and glucuronate interconversions; Fructose and mannose metabolism; Galactose metabolism; Ascorbate and aldarate metabolism; Starch and sucrose metabolism; N-Glycan biosynthesis; Neomycin, kanamycin and gentamicin biosynthesis
